RNA Polymerase I Promoter Opening

Organism: Bos taurus
Source: Reactome R-BTA-73728; GO: transcription initiation at RNA polymerase I promoter (GO:0006361)

Inferred computationally, by protein orthology, from the curated human pathway; names of forms and residue numbers follow that pathway's proteins.

Part of: RNA Polymerase I Promoter Clearance

Steps in order:

Reaction 1: UBF-1 Binds rDNA Promoter
Reaction: rDNA Promoter + UBTF → UBF-1:rDNA Promoter
Location: nucleoplasm
Negative regulators: Chromatin (H3K9me2, 5mC):MBD2 | Nucleosome
Where:
  UBF-1:rDNA Promoter = complex of rDNA Promoter, UBTF
  Chromatin (H3K9me2, 5mC):MBD2 = complex of Chromatin with H3K9me2, 5mC, MBD2
  Chromatin with H3K9me2, 5mC = complex of methylated DNA, Nucleosome with H3K9me2
  Nucleosome with H3K9me2 = complex of 2 H4_BOVIN (H4C3), 2 Histone H2B, 2 Histone H2A, 2 Histone H3 dimethylated at lysine-9
  Histone H2B = any of A0A452DJK3, HIST3H2BB homologue H2BC26, H2B1_BOVIN, Homologues of HIST1H2BL, HIST1H2BN homologue H2AC12, HIST1H2BB, HIST1H2BH homologue F2Z4E8, HIST1H2BO homologue G3MXG1, HIST2H2BE homologue E1BHL3, A0A3Q1MEU7
  Homologues of HIST1H2BL = any of HIST1H2BL homologue E1B7N8, HIST1H2BL homologue E1B896, HIST1H2BL homologue E1B975, HIST1H2BL homologue E1BAA6, HIST1H2BL homologue E1BDE9, HIST1H2BL homologue E1BL10, HIST1H2BL homologue E1BL49, HIST1H2BL homologue E1BM22, HIST1H2BL homologue E1BPK0, HIST1H2BL homologue F1MJU1, HIST1H2BL homologue F1N6G1, HIST1H2BL homologue G3MWH4, HIST1H2BL homologue G3MXG7, HIST1H2BL homologue G3MXL0, HIST1H2BL homologue G3MXT2, HIST1H2BL homologue G3MYB1, HIST1H2BL homologue G3MZR4, HIST1H2BL homologue G3N011, HIST1H2BL homologue G3N080, HIST1H2BL homologue G3N0F3, HIST1H2BL homologue G3N0L9, HIST1H2BL homologue G3N1G0, HIST1H2BL homologue G3N1R5, HIST1H2BL homologue G3N3L9, HIST1H2BL homologue G5E6I9, HIST1H2BL homologue G5E6T5, H2B1_BOVIN, H2B
  Histone H2A = any of LOC528006, HIST1H2AB homologue F2Z4G5, HIST1H2AJ homologue H2AC12, A0A3Q1N7K2, H2AC6, HIST2H2AA3 homologue H2AC21, HIST2H2AC homologue F1MRN2, H2AFJ (H2AJ), H2AZ2
  Histone H3 dimethylated at lysine-9 = any of Me2K10-HIST1H3A (LOC107131750), Me2K10-HIST2H3A (LOC115945173), Me2K-10-H3F3A (H3-3A)
  Me2K10-HIST1H3A (LOC107131750): with N6,N6-dimethyl-L-lysine at 10
  Me2K10-HIST2H3A (LOC115945173): with N6,N6-dimethyl-L-lysine at 10
  Me2K-10-H3F3A (H3-3A): with N6,N6-dimethyl-L-lysine at 10
  Nucleosome = complex of 2 H4_BOVIN (H4C3), 2 Histone H3, 2 Histone H2B, 2 Histone H2A
  Histone H3 = any of HIST3H3 (LOC107131750), HIST2H3A (LOC115945173), H3-3B (H3-3A)
References, PMID: 2330041
Followed by: step 2

Reaction 2: Phosphorylation of UBF-1:rDNA Promoter
Reaction: ATP + UBF-1:rDNA Promoter → Phosphorylated UBF-1:rDNA promoter + ADP
Location: nucleoplasm
Catalyst: p-T202, Y204 MAPK3 dimer, MAP kinase activity (EC 2.7.11.24)
Where:
  Phosphorylated UBF-1:rDNA promoter = complex of p-UBTF, rDNA Promoter
  p-UBTF: with phosphorylated residue
  p-T202, Y204 MAPK3 dimer = complex of 2 p-T202,Y204-MAPK3
  p-T202,Y204-MAPK3: with O-phospho-L-threonine at 202, O4'-phospho-L-tyrosine at 204
References, PMID: 11741541
Leads on, in another pathway, to: Recruitment of Acetylated SL1 to phosUBF-1:rDNA Promoter (in RNA Polymerase I Transcription Initiation)

Participating genes (51): A0A3Q1MEU7, A0A3Q1N7K2, A0A452DJK3, E1B7N8, E1B896, E1B975, E1BAA6, E1BDE9, E1BHL3, E1BL10, E1BL49, E1BM22, E1BPK0, F1MJU1, F1MRN2, F1N6G1, F2Z4E8, F2Z4G5, G3MWH4, G3MXG1, G3MXG7, G3MXL0, G3MXT2, G3MYB1, G3MZR4, G3N011, G3N080, G3N0F3, G3N0L9, G3N1G0, G3N1R5, G3N3L9, G5E6I9, G5E6T5, H2AC12, H2AC20, H2AC21, H2AC6, H2AJ, H2AZ2, H2B, H2BC13, H2BC26, H3-3A, H4C3, LOC107131750, LOC115945173, LOC528006, MAPK3, MBD2, UBTF